Organism: Erythranthe guttata

Inferred computationally, by protein orthology, from the curated rice pathway; names of forms and residue numbers follow that pathway's proteins.

Steps (the source gives no order):

Reaction 1: CDP-DAG synthesis
Inputs: CTP [cytosol] + PA [cytosol]
Outputs: CDP-DAG [endoplasmic reticulum membrane] + PPi [cytosol]
Catalysed by: Phosphatidate cytidylyltransferase [endoplasmic reticulum membrane], phosphatidate cytidylyltransferase activity (EC 2.7.7.41)
Where:
  PA = phosphatidate(2-)
  CDP-DAG = CDP-diacylglycerol(2-)
  Phosphatidate cytidylyltransferase = any of Homologues of phosphatidate cytidylyltransferase, Migut.F00061.1
  Homologues of phosphatidate cytidylyltransferase = any of Migut.O00723.1, Migut.G00424.1, Migut.M01707.1, Migut.N00236.1
Follows, from another pathway: Synthesis of phosphatidic acid
Leads on, in another pathway, to: Synthesis of phosphatidylserine

Reaction 2: phosphatidyl-glycerol+CDP-diacylglycerol-->Cardiolipin+CMP
Inputs: L-1-phosphatidyl-glycerol [mitochondrial inner membrane] + CDP-DAG [mitochondrial inner membrane]
Outputs: cardiolipin [mitochondrial inner membrane] + CMP [mitochondrial matrix]
Catalysed by: Homologues of cardiolipin synthase [mitochondrial inner membrane], cardiolipin synthase activity (EC 2.7.8)
Where:
  L-1-phosphatidyl-glycerol = an L-1-phosphatidyl-glycerol
  CMP = cytidine 5'-monophosphate(2-)
  Homologues of cardiolipin synthase = any of Migut.F02010.1, Migut.F01785.1

Genes (7): Migut.F00061.1, Migut.F01785.1, Migut.F02010.1, Migut.G00424.1, Migut.M01707.1, Migut.N00236.1, Migut.O00723.1

Pathway: Cardiolipin biosynthesis
Plant Reactome R-MGU-1119260; GO: cardiolipin biosynthetic process (GO:0032049)

Part of: Fatty acid and lipid metabolism